L-proline biosynthesis in Colletotrichum salicis

Class: Amino-acid biosynthesis. Proteins placed by automatic annotation (unreviewed entries).

Sub-pathway: L-glutamate 5-semialdehyde from L-glutamate
Step 2 of 2: glutamate-5-semialdehyde dehydrogenase (EC 1.2.1.41). Genes: CSAL01_11043 (A0A135UZE4)
  L-glutamate 5-semialdehyde + phosphate + NADP(+) = L-glutamyl 5-phosphate + NADPH + H(+) [RHEA:19541]

Sub-pathway: L-glutamate 5-semialdehyde from L-ornithine
Step 1 of 1: ornithine aminotransferase (EC 2.6.1.13). Genes: CSAL01_11220 (A0A135T3Q7)
  a 2-oxocarboxylate + L-ornithine = L-glutamate 5-semialdehyde + an L-alpha-amino acid [RHEA:13877]

Sub-pathway: L-proline from L-glutamate 5-semialdehyde
Step 1 of 1: pyrroline-5-carboxylate reductase (EC 1.5.1.2). Genes: CSAL01_01343 (A0A135UUM3), CSAL01_09512 (A0A135V9G0)
  L-proline + NADP(+) = (S)-1-pyrroline-5-carboxylate + NADPH + 2 H(+) [RHEA:14109]
